Glyoxylate cycle in Psychrosphaera haliotis

Class: Carbohydrate metabolism. Proteins placed by automatic annotation (unreviewed entries).

Sub-pathway: (S)-malate from isocitrate
Step 2 of 2: malate synthase (EC 2.3.3.9). Genes: glcB (GNP35_12115, A0A6N8FA32)
  glyoxylate + acetyl-CoA + H2O = (S)-malate + CoA + H(+) [RHEA:18181]
